Organism: Populus trichocarpa
Source: MapMan bin assignment (PLAZA 5.0)

Genes assigned to this bin (2):
- LOC7479859 (putative ribosomal large subunit pseudouridine synthase SVR1, chloroplastic)
- Potri.010G226901

MapMan bin: Protein biosynthesis > ribosome biogenesis > rRNA biosynthesis > post-transcriptional rRNA modification > pseudouridylation > rRNA pseudouridine synthase (RsuA)
Identifier: 17.1.1.2.2.2
Parent bin: Protein biosynthesis > ribosome biogenesis > rRNA biosynthesis > post-transcriptional rRNA modification > pseudouridylation
